Heparin biosynthesis in Aythya fuligula

Class: Glycan metabolism. Proteins placed by automatic annotation (unreviewed entries).

Member: heparosan-N-sulfate-glucuronate 5-epimerase (EC 5.1.3.17). Genes: GLCE (A0A6J3DMY9)
  [heparosan-N-sulfate](n) = [heparan-N-sulfate](n) [RHEA:20197]
Member: [heparan sulfate]-glucosamine N-sulfotransferase (EC 2.8.2.8). Genes: NDST1 (A0A6J3DTN0)
  alpha-D-glucosaminyl-[heparan sulfate](n) + 3'-phosphoadenylyl sulfate = N-sulfo-alpha-D-glucosaminyl-[heparan sulfate](n) + adenosine 3',5'-bisphosphate + 2 H(+) [RHEA:21980]
Other members. Genes: LOC116488502 (A0A6J3CSC2), NDST4 (A0A6J3CV05), NDST2 (A0A6J3D7R2)
